Pathway: Carbapenem biosynthesis - Thermomonospora curvata
KEGG pathway tcu00332
Organism: Thermomonospora curvata (Prokaryotes > Bacteria > Actinomycetota > Thermomonospora)
Projected from a reference pathway through KEGG orthologs, so not all of it need apply to this organism.
Class: Metabolism > Biosynthesis of other secondary metabolites

Reactions:
L-Glutamate => L-Glutamyl 5-phosphate. ATP + L-Glutamate <=> ADP + L-Glutamyl 5-phosphate (R00239, EC 2.7.2.11). Catalysed by glutamate 5-kinase: Tcur_1551.
L-Glutamyl 5-phosphate => L-Glutamate 5-semialdehyde. L-Glutamate 5-semialdehyde + Orthophosphate + NADP+ <=> L-Glutamyl 5-phosphate + NADPH + H+ (R03313, EC 1.2.1.41). Catalysed by glutamate-5-semialdehyde dehydrogenase: Tcur_1552.
